Clusters of the STRING functional association network
Organism: Nocardia terpenica
Each line gives the genes, then the name.

AWN90_02365, recG, KZM69777.1, recR, ruvC, ruvA, ruvB, uvrC, uvrA, uvrB, recO, PcrA -> Mixed, incl. SOS response, and UvrD-like DNA helicase, C-terminal
KZM72038.1, KZM72116.1, KZM72039.1, KZM72040.1, KZM72041.1 -> Mixed, incl. GTP metabolic process, and A-factor biosynthesis hotdog domain
KZM71715.1, KZM71840.1, KZM70006.1, KZM70007.1, KZM68449.1, KZM68450.1, KZM75324.1, KZM75836.1, KZM73932.1, KZM72802.1, KZM72803.1, KZM72804.1, KZM73802.1, KZM70635.1, KZM70636.1 -> Mixed, incl. Papain family cysteine protease, and Peptidase C70, AvrRpt2
KZM71715.1, KZM71840.1, KZM75324.1, KZM75836.1, KZM72802.1, KZM72803.1, KZM72804.1 -> Mixed, incl. Peptidase C70, AvrRpt2, and Papain family cysteine protease
recR, ruvC, ruvA, ruvB, recO -> Holliday junction helicase complex, and Endonuclease activity, active with either ribo- or deoxyribonucleic acids and producing 3-phosphomonoesters
AWN90_00705, KZM71332.1, KZM74981.1, KZM75206.1, KZM73445.1, KZM73446.1, KZM72367.1, KZM72310.1, KZM72311.1, KZM72312.1, KZM72313.1 -> Mixed, incl. Oxidoreductase activity, acting on paired donors, with incorporation or reduction of molecular oxygen, NAD(P)H as one donor, and incorporation of two atoms of oxygen into one donor, and Coenzyme Q-binding protein COQ10, START domain
AWN90_00705, KZM71332.1, KZM74981.1, KZM75206.1, KZM73445.1, KZM73446.1 -> Mixed, incl. mRNA catabolic process, and YjgF/YER057c/UK114 family
KZM72367.1, KZM72310.1, KZM72311.1, KZM72312.1, KZM72313.1 -> Oxidoreductase activity, acting on paired donors, with incorporation or reduction of molecular oxygen, NAD(P)H as one donor, and incorporation of two atoms of oxygen into one donor, and Coenzyme Q-binding protein COQ10, START domain
KZM71293.1, KZM75814.1, AWN90_25050, KZM74358.1, KZM74359.1, KZM74545.1, KZM74360.1, KZM72846.1, KZM73960.1, KZM73343.1, KZM74063.1, KZM73344.1 -> Mostly uncharacterized, incl. Protein of unknown function (DUF3159), and Transglycosylase SLT domain 1
AWN90_25050, KZM74358.1, KZM74359.1, KZM74545.1, KZM74360.1 -> Mixed, incl. FAD binding domain, and Condensation domain
KZM71293.1, KZM75814.1, KZM73343.1, KZM74063.1, KZM73344.1 -> Mixed, incl. Protein of unknown function (DUF3159), and Transglycosylase SLT domain 1
KZM71598.1, KZM71827.1, KZM71599.1, KZM71601.1, KZM68172.1, KZM75435.1, KZM75436.1, KZM75437.1, KZM75438.1, KZM75439.1, KZM75440.1, KZM75444.1, KZM75445.1, KZM75446.1, KZM75447.1, KZM75448.1, KZM72502.1, KZM73896.1 -> Mixed, incl. Biosynthesis of type II polyketide backbone, and Biosynthesis of type II polyketide products
KZM75435.1, KZM75436.1, KZM75437.1, KZM75438.1, KZM75439.1, KZM75440.1, KZM75444.1, KZM75445.1, KZM75446.1, KZM75447.1, KZM75448.1, KZM72502.1 -> Mixed, incl. Biosynthesis of type II polyketide backbone, and Biosynthesis of type II polyketide products
KZM75435.1, KZM75439.1, KZM75444.1, KZM75445.1, KZM72502.1 -> Biosynthesis of type II polyketide backbone, and Biosynthesis of type II polyketide products
KZM71598.1, KZM71827.1, KZM71599.1, KZM71601.1, KZM68172.1, KZM73896.1 -> Mixed, incl. Polyketide cyclase / dehydrase and lipid transport, and Transcription regulators MarR/SlyA-like
KZM71479.1, KZM69866.1, KZM70212.1, KZM70339.1, KZM70213.1, KZM69683.1, KZM76144.1, KZM75326.1, KZM74967.1, KZM74968.1, KZM74969.1, KZM74970.1, KZM74971.1, KZM74992.1, KZM75038.1, KZM75039.1, KZM74525.1, KZM74546.1, KZM74566.1, KZM72952.1, KZM74035.1, KZM73316.1, KZM73348.1, KZM73350.1, KZM74065.1, KZM73351.1, KZM73352.1, KZM73353.1, KZM73354.1, KZM73355.1, KZM73356.1, KZM73357.1, KZM73358.1, KZM73406.1, KZM74079.1, KZM73407.1, KZM73571.1, KZM73842.1, KZM73843.1, KZM73844.1, KZM74169.1, KZM73849.1, KZM72132.1, KZM72133.1, KZM72134.1, KZM72135.1, KZM70722.1 -> Mixed, incl. S-adenosyl-L-methionine-dependent methyltransferase, putative, and Positive regulation of RNA biosynthetic process
KZM71479.1, KZM69866.1, KZM76144.1, KZM75326.1, KZM74967.1, KZM74968.1, KZM74969.1, KZM74970.1, KZM74971.1, KZM74992.1, KZM75038.1, KZM75039.1, KZM74525.1, KZM74546.1, KZM74566.1, KZM72952.1, KZM74035.1, KZM73406.1, KZM74079.1, KZM73407.1, KZM73571.1, KZM73842.1, KZM73843.1, KZM73844.1, KZM74169.1, KZM73849.1 -> Mixed, incl. S-adenosyl-L-methionine-dependent methyltransferase, putative, and Lipid homeostasis
KZM71479.1, KZM69866.1, KZM76144.1, KZM75326.1, KZM74992.1, KZM75038.1, KZM75039.1, KZM74525.1, KZM74546.1, KZM74566.1, KZM72952.1, KZM74035.1, KZM73406.1, KZM74079.1, KZM73407.1, KZM73571.1, KZM73842.1, KZM73843.1, KZM73844.1, KZM74169.1, KZM73849.1 -> Mixed, incl. S-adenosyl-L-methionine-dependent methyltransferase, putative, and Lipid homeostasis
KZM71479.1, KZM69866.1, KZM76144.1, KZM75326.1, KZM74992.1, KZM75039.1, KZM74525.1, KZM74546.1, KZM72952.1, KZM74035.1, KZM73571.1 -> S-adenosyl-L-methionine-dependent methyltransferase, putative
AWN90_02365, uvrC, uvrA, uvrB, PcrA -> DNA excision, and UvrD-like DNA helicase, C-terminal
KZM71479.1, KZM69866.1, KZM74992.1, KZM74525.1, KZM74035.1 -> S-adenosyl-L-methionine-dependent methyltransferase, putative
KZM74566.1, KZM73842.1, KZM73843.1, KZM73844.1, KZM74169.1, KZM73849.1 -> Mixed, incl. Lipid homeostasis, and NAD(P)-binding Rossmann-like domain
KZM74967.1, KZM74968.1, KZM74969.1, KZM74970.1, KZM74971.1 -> Mixed, incl. Acetoacetate decarboxylase activity, and Dihydrofolate reductase activity
KZM70212.1, KZM70339.1, KZM70213.1, KZM69683.1, KZM73316.1, KZM73348.1, KZM73350.1, KZM74065.1, KZM73351.1, KZM73352.1, KZM73353.1, KZM73354.1, KZM73355.1, KZM73356.1, KZM73357.1, KZM73358.1, KZM72132.1, KZM72133.1, KZM72134.1, KZM72135.1, KZM70722.1 -> Mostly uncharacterized, incl. SPW repeat, and PAS fold-3
KZM73348.1, KZM73350.1, KZM74065.1, KZM73351.1, KZM73352.1, KZM73353.1, KZM73354.1, KZM73355.1, KZM73356.1, KZM73357.1, KZM73358.1 -> Mostly uncharacterized, incl. SPW repeat, and PAS fold-3
KZM73353.1, KZM73354.1, KZM73355.1, KZM73356.1, KZM73357.1, KZM73358.1 -> Mixed, incl. SPW repeat, and YjbJ superfamily
KZM73348.1, KZM73350.1, KZM74065.1, KZM73351.1, KZM73352.1 -> Mixed, incl. PAS fold-3, and STAS domain
KZM70212.1, KZM70339.1, KZM70213.1, KZM69683.1, KZM73316.1, KZM70722.1 -> Mixed, incl. Protein acylation, and Spermidine metabolic process
KZM71767.1, KZM69901.1, KZM69712.1, KZM68257.1, KZM68259.1, KZM68260.1, KZM68444.1, KZM68445.1, KZM68539.1, KZM75522.1, KZM74862.1, KZM74863.1, KZM74864.1, KZM74865.1, KZM74866.1, KZM74867.1, KZM75193.1, KZM75056.1, KZM75057.1, KZM75093.1, KZM75094.1, KZM75224.1, KZM75095.1, KZM74418.1, KZM74419.1, KZM72543.1, KZM72544.1, KZM72545.1, KZM72749.1, KZM72750.1, KZM72751.1, KZM73959.1, KZM72840.1, KZM73146.1, KZM73217.1, KZM73218.1, KZM73219.1, KZM73220.1, KZM74071.1, KZM73372.1, KZM73588.1, AWN90_35230, KZM72352.1, KZM70575.1, KZM70576.1, KZM70577.1, KZM71182.1, KZM70581.1, KZM70644.1, KZM70645.1, KZM70646.1, KZM70647.1, KZM70648.1, KZM70649.1 -> Mostly uncharacterized, incl. BetI-type transcriptional repressor, C-terminal, and GNAT domain
KZM71767.1, KZM69712.1, KZM68539.1, KZM75522.1, KZM74865.1, KZM74866.1, KZM74867.1, KZM75193.1, KZM74418.1, KZM74419.1, KZM72543.1, KZM72544.1, KZM72545.1, KZM72749.1, KZM72750.1, KZM72751.1, KZM73959.1, KZM72840.1, KZM73217.1, KZM73218.1, KZM73219.1, KZM73220.1, KZM74071.1, KZM73372.1, KZM73588.1, AWN90_35230, KZM72352.1, KZM70575.1, KZM70576.1, KZM70577.1, KZM71182.1, KZM70581.1, KZM70644.1, KZM70645.1, KZM70646.1, KZM70647.1, KZM70648.1, KZM70649.1 -> Mixed, incl. BetI-type transcriptional repressor, C-terminal, and GNAT domain
KZM75193.1, KZM74418.1, KZM74419.1, KZM72543.1, KZM72544.1, KZM72545.1, KZM73959.1, KZM72840.1, KZM72352.1, KZM70575.1, KZM70576.1, KZM70577.1, KZM71182.1, KZM70581.1, KZM70644.1, KZM70645.1, KZM70646.1, KZM70647.1, KZM70648.1, KZM70649.1 -> Mixed, incl. BetI-type transcriptional repressor, C-terminal, and Acetyltransferase (GNAT) domain
KZM75193.1, KZM74418.1, KZM74419.1, KZM72543.1, KZM72544.1, KZM72545.1, KZM73959.1, KZM72840.1, KZM72352.1, KZM70575.1, KZM70576.1, KZM70577.1, KZM71182.1, KZM70581.1 -> Mixed, incl. BetI-type transcriptional repressor, C-terminal, and Acetyltransferase (GNAT) domain
KZM75193.1, KZM74418.1, KZM74419.1, KZM73959.1, KZM72840.1, KZM72352.1 -> BetI-type transcriptional repressor, C-terminal, and Winged helix DNA-binding domain
KZM70575.1, KZM70576.1, KZM70577.1, KZM71182.1, KZM70581.1 -> Mixed, incl. Acetyltransferase (GNAT) domain, and 5-formyltetrahydrofolate cyclo-ligase-like domain superfamily
KZM70644.1, KZM70645.1, KZM70646.1, KZM70647.1, KZM70648.1, KZM70649.1 -> Mixed, incl. Cobaltochelatase activity, and SnoaL-like domain
KZM71767.1, KZM69712.1, KZM68539.1, KZM75522.1, KZM72749.1, KZM72750.1, KZM72751.1, KZM73217.1, KZM73218.1, KZM73219.1, KZM73220.1, KZM74071.1, KZM73372.1, KZM73588.1 -> Mostly uncharacterized, incl. CAAX prenyl protease 2, MmRce1-like, and Phosphopantothenate--cysteine ligase activity
KZM69712.1, KZM72749.1, KZM72750.1, KZM72751.1, KZM73217.1, KZM73218.1, KZM73219.1 -> Mixed, incl. CAAX prenyl protease 2, MmRce1-like, and Phosphopantothenate--cysteine ligase activity
KZM71767.1, KZM68539.1, KZM75522.1, KZM73220.1, KZM74071.1, KZM73372.1, KZM73588.1 -> Mixed, incl. Inosine-uridine preferring nucleoside hydrolase, and Acetyltransferase (GNAT) family
KZM68257.1, KZM68259.1, KZM68260.1, KZM68444.1, KZM68445.1, KZM74862.1, KZM74863.1, KZM74864.1, KZM75093.1, KZM75094.1, KZM75224.1, KZM75095.1 -> Mostly uncharacterized, incl. Virulence factor BrkB, and Methylamine utilisation protein, MauE
KZM68257.1, KZM68259.1, KZM68260.1, KZM75093.1, KZM75094.1, KZM75224.1, KZM75095.1 -> Mixed, incl. Methylamine utilisation protein, MauE, and Bacterial-type flagellum-dependent swarming motility
